UMP biosynthesis via salvage pathway in Arthrobotrys flagrans

Class: Pyrimidine metabolism. Proteins placed by automatic annotation (unreviewed entries).

Sub-pathway: UMP from uridine
Step 1 of 1: uridine/cytidine kinase (EC 2.7.1.48). Genes: DFL_004852 (A0A437A5U5)
  cytidine + ATP = CMP + ADP + H(+) [RHEA:24674]
  uridine + ATP = UMP + ADP + H(+) [RHEA:16825]
